Pathway: Thyroid cancer - Castor canadensis (American beaver)
KEGG pathway ccan05216
Organism: Castor canadensis (American beaver) (Eukaryotes > Animals > Mammals > Rodents)
Projected from a reference pathway through KEGG orthologs, so not all of it need apply to this organism.
Class: Human Diseases > Cancer: specific types

## Interactions and regulation (reference wiring, genes placed by orthology)
* Ret/Ccdc6/Ncoa4 acts indirectly on Hras/Kras/Nras.
* Hras/Kras/Nras activates Braf/109682021 [BRAF].
* Braf/109682021 [BRAF] activates Map2k1/Map2k2 by phosphorylation.
* Map2k1/Map2k2 activates Mapk3/Mapk1 by phosphorylation.
* Ntrk1 group (Ntrk1, Tpm3, Tpr, Tfg) acts indirectly on Hras/Kras/Nras.
* Pparg/Pax8 binds Rxra/Rxrb/Rxrg.
* Tp53 has lost its interaction with Cdkn1a, Gadd45b/Gadd45g/Gadd45a, Bax, Bak1, Ddb2 and Polk.
* Ctnnb1 dissociates from Cdh1.
* Ctnnb1 activates Tcf7 group (Tcf7, Tcf7l1, Tcf7l2, Lef1).
* Tcf7 group induces expression of Myc and Ccnd1.

## Genes
* Ctnnb1 (109689873): catenin beta-1 [K02105]
* Bax (109682703): apoptosis regulator BAX [K02159]
* Tcf7 (109689465): transcription factor 7 isoform X1 [K02620]
* Hras (109698042): GTPase HRas isoform X1 [K02833]
* Ntrk1 (109686202): high affinity nerve growth factor receptor isoform X1 [K03176; EC 2.7.10.1]
* Polk (109699936): LOW QUALITY PROTEIN: DNA polymerase kappa-like [K03511; EC 2.7.7.7]
* 109682021: serine\/threonine-protein kinase B-raf isoform X1 [K04365; EC 2.7.11.1]
* Braf (109698982): LOW QUALITY PROTEIN: serine\/threonine-protein kinase B-raf-like [K04365; EC 2.7.11.1]
* Map2k1 (109687824): dual specificity mitogen-activated protein kinase kinase 1 isoform X1 [K04368; EC 2.7.12.2]
* Map2k2 (109687808): dual specificity mitogen-activated protein kinase kinase 2 isoform X1 [K04369; EC 2.7.12.2]
* Mapk3 (109683259): mitogen-activated protein kinase 3 [K04371; EC 2.7.11.24]
* Mapk1 (109684381): mitogen-activated protein kinase 1 isoform X1 [K04371; EC 2.7.11.24]
* Myc (109699943): myc proto-oncogene protein [K04377]
* Gadd45b (109691045): growth arrest and DNA damage-inducible protein GADD45 beta [K04402]
* Gadd45g (109696612): growth arrest and DNA damage-inducible protein GADD45 gamma isoform X1 [K04402]
* Gadd45a (109698312): growth arrest and DNA damage-inducible protein GADD45 alpha [K04402]
* Tp53 (109674834): cellular tumor antigen p53 isoform X1 [K04451]
* Tcf7l1 (109686184): transcription factor 7-like 1 isoform X1 [K04490]
* Tcf7l2 (109688561): transcription factor 7-like 2 isoform X1 [K04491]
* Lef1 (109688935): lymphoid enhancer-binding factor 1 [K04492]
* Ccnd1 (109696351): G1/S-specific cyclin-D1 [K04503]
* Ret (109676742): proto-oncogene tyrosine-protein kinase receptor Ret [K05126; EC 2.7.10.1]
* Cdh1 (109693763): cadherin-1 isoform X1 [K05689]
* Cdkn1a (109696503): cyclin-dependent kinase inhibitor 1 [K06625]
* Kras (109687060): GTPase KRas [K07827]
* Nras (109696062): GTPase NRas [K07828]
* Rxra (109695052): retinoid X receptor alpha [K08524]
* Rxrb (109686703): retinoid X receptor beta [K08525]
* Rxrg (109693624): retinoid X receptor gamma [K08526]
* Pparg (109694945): peroxisome proliferator-activated receptor gamma isoform X1 [K08530]
* Ccdc6 (109697860): coiled-coil domain-containing protein 6 [K09288]
* Ncoa4 (109683987): nuclear receptor coactivator 4 [K09289]
* Tpm3 (109688045): tropomyosin alpha-3 chain isoform X1 [K09290]
* Tpr (109685140): nucleoprotein TPR [K09291]
* Tfg (109699171): protein TFG [K09292]
* Pax8 (109674600): paired box protein 8 [K09293]
* Ddb2 (109696190): DNA damage-binding protein 2 isoform X1 [K10140]
* Bak1 (109686692): bcl-2 homologous antagonist/killer [K14021]
